FMN biosynthesis in Xenorhabdus kozodoii

Class: Cofactor biosynthesis. Proteins placed by automatic annotation (unreviewed entries).

Sub-pathway: FMN from riboflavin (ATP route)
Step 1 of 1: riboflavin kinase (EC 2.7.1.26); FAD synthase (EC 2.7.7.2). Genes: Xkoz_02821 (A0A2D0L5Z1)
  riboflavin + ATP = FMN + ADP + H(+) [RHEA:14357]
  FMN + ATP + H(+) = FAD + diphosphate [RHEA:17237]
